A KEGG organism pathway
Organism: Sphingobium cloacae (Prokaryotes > Bacteria > Alphaproteobacteria > Sphingobium)
Projected from a reference pathway through KEGG orthologs, so not all of it need apply to this organism.
Only part of this genome's gene assignments is listed here.

Reaction sequence 1
1) L-Aspartate => 4-Phospho-L-aspartate. ATP + L-Aspartate <=> ADP + 4-Phospho-L-aspartate (R00480, EC 2.7.2.4). Catalysed by aspartate kinase: SCLO_1015030, SCLO_1025190.
2) 4-Phospho-L-aspartate => L-Aspartate 4-semialdehyde. L-Aspartate 4-semialdehyde + Orthophosphate + NADP+ <=> 4-Phospho-L-aspartate + NADPH + H+ (R02291, EC 1.2.1.11). Catalysed by aspartate-semialdehyde dehydrogenase: SCLO_1006820.
3) L-Aspartate 4-semialdehyde <=> L-Homoserine. L-Homoserine + NAD+ <=> L-Aspartate 4-semialdehyde + NADH + H+ (R01773, EC 1.1.1.3). Catalysed by homoserine dehydrogenase: SCLO_1017130. Alternatively: L-Homoserine + NADP+ <=> L-Aspartate 4-semialdehyde + NADPH + H+ (R01775, EC 1.1.1.3). Catalysed by homoserine dehydrogenase: SCLO_1017130.
4) L-Homoserine => O-Phospho-L-homoserine. ATP + L-Homoserine <=> ADP + O-Phospho-L-homoserine (R01771, EC 2.7.1.39). Catalysed by homoserine kinase type II: SCLO_1029130.
5) O-Phospho-L-homoserine => L-Threonine. O-Phospho-L-homoserine + H2O <=> L-Threonine + Orthophosphate (R01466, EC 4.2.3.1). Catalysed by threonine synthase: SCLO_1020310.

Reaction sequence 2
1) L-Aspartate => 4-Phospho-L-aspartate. Reaction R00480 (SCLO_1015030, SCLO_1025190), as in step 1 of reaction sequence 1.
2) 4-Phospho-L-aspartate => L-Aspartate 4-semialdehyde. Reaction R02291 (SCLO_1006820), as in step 2 of reaction sequence 1.
3) L-Aspartate 4-semialdehyde => L-2,4-Diaminobutanoate. L-Glutamate + L-Aspartate 4-semialdehyde <=> 2-Oxoglutarate + L-2,4-Diaminobutanoate (R06977, EC 2.6.1.76). Catalysed by diaminobutyrate-2-oxoglutarate transaminase: SCLO_1025160; L-2,4-diaminobutyrate transaminase: SCLO_1014080.
4) L-2,4-Diaminobutanoate => N(gamma)-Acetyldiaminobutyrate. L-2,4-Diaminobutanoate + Acetyl-CoA <=> N(gamma)-Acetyldiaminobutyrate + CoA (R06978, EC 2.3.1.178). Catalysed by L-2,4-diaminobutyric acid acetyltransferase: SCLO_1025150.
5) N(gamma)-Acetyldiaminobutyrate => Ectoine. N(gamma)-Acetyldiaminobutyrate <=> H2O + Ectoine (R06979, EC 4.2.1.108). Catalysed by L-ectoine synthase: SCLO_1025170.

Reaction sequence 3
1) 3-Phospho-D-glycerate <=> 3-Phosphonooxypyruvate. 3-Phospho-D-glycerate + NAD+ <=> 3-Phosphonooxypyruvate + NADH + H+ (R01513, EC 1.1.1.95). Catalysed by D-3-phosphoglycerate dehydrogenase / 2-oxoglutarate reductase: SCLO_1023800.
2) 3-Phosphonooxypyruvate <=> O-Phospho-L-serine. O-Phospho-L-serine + 2-Oxoglutarate <=> 3-Phosphonooxypyruvate + L-Glutamate (R04173, EC 2.6.1.52). Catalysed by phosphoserine aminotransferase: SCLO_1023790.
3) O-Phospho-L-serine => L-Serine. O-Phospho-L-serine + H2O <=> L-Serine + Orthophosphate (R00582, EC 3.1.3.3). Catalysed by phosphoserine phosphatase: SCLO_1010960.

Reaction sequence 4
1) Glycine + Lipoylprotein <=> [Protein]-S8-aminomethyldihydrolipoyllysine + CO2 (R03425, EC 1.4.4.2). Catalysed by glycine cleavage system P protein (glycine dehydrogenase) subunit 1: SCLO_1029460; glycine cleavage system P protein (glycine dehydrogenase) subunit 2: SCLO_1029470.
2) [Protein]-S8-aminomethyldihydrolipoyllysine + Tetrahydrofolate <=> Dihydrolipoylprotein + 5,10-Methylenetetrahydrofolate + Ammonia (R04125, EC 2.1.2.10). Catalysed by glycine cleavage system T protein (aminomethyltransferase): SCLO_1029440.
3) Dihydrolipoylprotein => Lipoylprotein. Dihydrolipoylprotein + NAD+ <=> Lipoylprotein + NADH + H+ (R03815, EC 1.8.1.4). Catalysed by dihydrolipoyl dehydrogenase: SCLO_1007850, SCLO_1014460.
4) From the substrate of step 2: Glycine + Tetrahydrofolate => Ammonia + 5,10-Methylenetetrahydrofolate. Glycine + Tetrahydrofolate + NAD+ <=> 5,10-Methylenetetrahydrofolate + Ammonia + CO2 + NADH + H+ (R01221, EC 1.4.1.27). Catalysed by glycine cleavage system P protein (glycine dehydrogenase) subunit 1: SCLO_1029460; glycine cleavage system P protein (glycine dehydrogenase) subunit 2: SCLO_1029470; dihydrolipoyl dehydrogenase: SCLO_1007850, SCLO_1014460; glycine cleavage system T protein (aminomethyltransferase): SCLO_1029440.

Further reactions
* Glycine <=> L-Serine. 5,10-Methylenetetrahydrofolate + Glycine + H2O <=> Tetrahydrofolate + L-Serine (R00945, EC 2.1.2.1). Catalysed by glycine hydroxymethyltransferase: SCLO_1005980.
* L-Serine => Pyruvate. L-Serine <=> Pyruvate + Ammonia (R00220, EC 4.3.1.19). Catalysed by threonine dehydratase: SCLO_1010190.
* Ectoine => 5-Hydroxyectoine. Ectoine + 2-Oxoglutarate + Oxygen <=> 5-Hydroxyectoine + Succinate + CO2 (R08050, EC 1.14.11.55). Catalysed by ectoine hydroxylase: SCLO_1025180.
* L-Threonine <=> Glycine. L-Threonine <=> Glycine + Acetaldehyde (R00751, EC 4.1.2.48). Catalysed by threonine aldolase: SCLO_1019650.
* Glycine => 5-Aminolevulinate. Succinyl-CoA + Glycine <=> 5-Aminolevulinate + CoA + CO2 (R00830, EC 2.3.1.37). Catalysed by 5-aminolevulinate synthase: SCLO_1009350.
* Glycine <=> L-Allothreonine. L-Allothreonine <=> Glycine + Acetaldehyde (R06171, EC 4.1.2.48). Catalysed by threonine aldolase: SCLO_1019650.
* L-Threonine => 2-Oxobutanoate. L-Threonine <=> 2-Oxobutanoate + Ammonia (R00996, EC 4.3.1.19). Catalysed by threonine dehydratase: SCLO_1010190.
* L-Serine => Phosphatidylserine. CDP-diacylglycerol + L-Serine <=> CMP + Phosphatidylserine (R01800, EC 2.7.8.8). Catalysed by CDP-diacylglycerol---serine O-phosphatidyltransferase: SCLO_1027810.
* L-Serine => L-Tryptophan. L-Serine + Indoleglycerol phosphate <=> L-Tryptophan + D-Glyceraldehyde 3-phosphate + H2O (R02722, EC 4.2.1.20). Catalysed by tryptophan synthase alpha chain: SCLO_1007460; tryptophan synthase beta chain: SCLO_1007450.
* D-Glycerate => 3-Phospho-D-glycerate. ATP + D-Glycerate <=> ADP + 3-Phospho-D-glycerate (R01514, EC 2.7.1.31). Catalysed by D-glycerate 3-kinase: SCLO_1010710.
* 2-Phospho-D-glycerate <=> 3-Phospho-D-glycerate (R01518, EC 5.4.2.11). Catalysed by 2,3-bisphosphoglycerate-dependent phosphoglycerate mutase: SCLO_1008680, SCLO_2002800; 2,3-bisphosphoglycerate-dependent phosphoglycerate mutase: SCLO_6000170.

This pathway is Glycine, serine and threonine metabolism - Sphingobium cloacae.
KEGG pathway sclo00260
Class: Metabolism > Amino acid metabolism

Modules complete in this genome
* Serine biosynthesis, glycerate-3P => serine (M00020)
* Ectoine biosynthesis, aspartate => ectoine (M00033)
* Threonine biosynthesis, aspartate => homoserine => threonine (M00018)
* Glycine cleavage system (M00621)
